Organism: Dichanthelium oligosanthes
Source: PlantRegMap
Method: promoter scan with the factor's binding motif, no further support

Genes with the motif in their promoter (572):
Do011967.1, Do002735.1, Do004932.1, Do017256.1, Do019727.1, Do011480.1, Do021023.1, Do011462.1, Do025224.1, Do012461.1, Do027839.1, Do019422.1, Do007531.1, Do000425.1, Do027243.1, Do026560.1, Do015685.1, Do018959.1, Do014467.1, Do008143.1, Do009243.1, Do011702.1, Do012984.1, Do026486.1, Do015568.1,
Do023166.1, Do020390.1, Do010138.1, Do020755.1, Do001547.1, Do027439.1, Do009250.1, Do027969.1, Do013632.1, Do026303.1, Do012866.1, Do015071.1, Do005596.1, Do006787.1, Do005680.1, Do028164.1, Do021338.1, Do029286.1, Do006489.1, Do024157.1, Do025006.1, Do019238.1, Do019338.1, Do018110.1, Do003902.1,
Do027688.1, Do021773.1, Do025704.1, Do003190.1, Do007155.1, Do007468.1, Do002191.1, Do017874.1, Do009652.1, Do026561.1, Do022586.1, Do017426.1, Do019834.1, Do002887.1, Do026721.1, Do001227.1, Do016835.1, Do018026.1, Do010731.1, Do023988.1, Do021042.1, Do001510.1, Do005518.1, Do018264.1, Do023889.1,
Do007559.1, Do011421.1, Do001555.1, Do008858.1, Do022477.1, Do014143.1, Do002104.1, Do018764.1, Do020072.1, Do003879.1, Do010870.1, Do026630.1, Do007427.1, Do004318.1, Do024094.1, Do020487.1, Do022259.1, Do021398.1, Do026036.1, Do000380.1, Do023979.1, Do011442.1, Do005744.1, Do025766.1, Do013048.1,
Do005264.1, Do028258.1, Do026968.1, Do012495.1, Do022533.1, Do004701.1, Do007371.1, Do015659.1, Do026958.1, Do015941.1, Do028447.1, Do003763.1, Do018537.1, Do001941.1, Do010092.1, Do012055.1, Do007935.1, Do026056.1, Do005936.1, Do017311.1, Do026055.1, Do013274.1, Do011945.1, Do004610.1, Do006828.1,
Do006839.1, Do019558.1, Do002411.1, Do025683.1, Do021849.1, Do012327.1, Do020919.1, Do022663.1, Do011582.1, Do003633.1, Do003454.1, Do006260.1, Do003505.1, Do024718.1, Do019305.1, Do006093.1, Do012722.1, Do020649.1, Do029539.1, Do011640.1, Do005533.1, Do009301.1, Do022159.1, Do011557.1, Do023168.1,
Do011199.1, Do010373.1, Do028869.1, Do016470.1, Do011415.1, Do023350.1, Do017811.1, Do008698.1, Do017048.1, Do008241.1, Do004622.1, Do004850.1, Do022977.1, Do028877.1, Do003462.1, Do010426.1, Do023300.1, Do021576.1, Do026317.1, Do010497.1, Do001360.1, Do014245.1, Do008662.1, Do029535.1, Do008000.1,
Do008704.1, Do028655.1, Do027304.1, Do029629.1, Do007038.1, Do009514.1, Do004754.1, Do023374.1, Do023810.1, Do002229.1, Do008270.1, Do006995.1, Do000736.1, Do013963.1, Do000353.1, Do003282.1, Do028547.1, Do016119.1, Do018609.1, Do010746.1, Do007588.1, Do002498.1, Do010332.1, Do008803.1, Do007025.1,
Do013517.1, Do002550.1, Do028440.1, Do006356.1, Do001512.1, Do026147.1, Do013693.1, Do007572.1, Do015357.1, Do028337.1, Do020156.1, Do029603.1, Do007902.1, Do024634.1, Do020482.1, Do008618.1, Do021973.1, Do008930.1, Do010494.1, Do021712.1, Do028477.1, Do012182.1, Do020722.1, Do006924.1, Do000716.1,
Do015130.1, Do020592.1, Do026860.1, Do013818.1, Do011769.1, Do028818.1, Do015841.1, Do011120.1, Do009961.1, Do021701.1, Do008892.1, Do008331.1, Do027160.1, Do004664.1, Do002659.1, Do022681.1, Do017622.1, Do018782.1, Do013466.1, Do001982.1, Do010520.1, Do021972.1, Do004939.1, Do027282.1, Do025603.1,
Do023491.1, Do025461.1, Do015464.1, Do025438.1, Do004784.1, Do019471.1, Do020410.1, Do022825.1, Do016309.1, Do019479.1, Do024898.1, Do001842.1, Do026463.1, Do027538.1, Do015620.1, Do007444.1, Do021963.1, Do002223.1, Do011636.1, Do022560.1, Do023986.1, Do007862.1, Do003422.1, Do007382.1, Do011374.1,
Do011975.1, Do013774.1, Do012749.1, Do013275.1, Do028822.1, Do015963.1, Do027709.1, Do005659.1, Do027057.1, Do020038.1, Do002569.1, Do001958.1, Do013328.1, Do028456.1, Do013711.1, Do024219.1, Do029567.1, Do016214.1, Do005300.1, Do024166.1, Do020654.1, Do026799.1, Do029149.1, Do004509.1, Do011603.1,
Do010761.1, Do025406.1, Do000221.1, Do020648.1, Do022638.1, Do013643.1, Do017223.1, Do023664.1, Do027184.1, Do003768.1, Do000377.1, Do017254.1, Do030111.1, Do020606.1, Do017810.1, Do010547.1, Do019109.1, Do019198.1, Do015910.1, Do026375.1, Do008909.1, Do003539.1, Do026695.1, Do002593.1, Do017576.1,
Do016284.1, Do015604.1, Do013473.1, Do029167.1, Do002782.1, Do015582.1, Do008579.1, Do002761.1, Do007063.1, Do028900.1, Do008110.1, Do014202.1, Do017127.1, Do017660.1, Do013144.1, Do004618.1, Do024313.1, Do012300.1, Do023735.1, Do027420.1, Do028933.1, Do026136.1, Do029366.1, Do012892.1, Do029644.1,
Do019616.1, Do025301.1, Do018105.1, Do016555.1, Do017052.1, Do016165.1, Do018343.1, Do005028.1, Do019765.1, Do017069.1, Do011516.1, Do018315.1, Do023799.1, Do001218.1, Do013965.1, Do011529.1, Do006684.1, Do002777.1, Do011538.1, Do018824.1, Do010252.1, Do025692.1, Do024341.1, Do004267.1, Do015339.1,
Do019239.1, Do004629.1, Do014878.1, Do011873.1, Do022621.1, Do019691.1, Do006167.1, Do027335.1, Do009784.1, Do002214.1, Do008127.1, Do019256.1, Do008065.1, Do019144.1, Do016336.1, Do005770.1, Do014922.1, Do013871.1, Do011758.1, Do003312.1, Do002395.1, Do022647.1, Do016250.1, Do019650.1, Do004266.1,
Do001955.1, Do013753.1, Do014160.1, Do017574.1, Do009237.1, Do016248.1, Do009106.1, Do028318.1, Do007472.1, Do029375.1, Do023364.1, Do012574.1, Do030108.1, Do024905.1, Do011392.1, Do006207.1, Do021846.1, Do026957.1, Do018637.1, Do022678.1, Do002771.1, Do000917.1, Do019048.1, Do023653.1, Do026668.1,
Do007865.1, Do022465.1, Do018408.1, Do013112.1, Do020241.1, Do025843.1, Do003276.1, Do021197.1, Do004740.1, Do010296.1, Do022041.1, Do029196.1, Do012382.1, Do020752.1, Do012656.1, Do028854.1, Do029182.1, Do015439.1, Do002613.1, Do016645.1, Do008716.1, Do018785.1, Do002663.1, Do000861.1, Do023806.1,
Do015051.1, Do008272.1, Do024931.1, Do020065.1, Do010994.1, Do011164.1, Do023962.1, Do017430.1, Do014335.1, Do027379.1, Do004668.1, Do011142.1, Do013910.1, Do009555.1, Do025248.1, Do028596.1, Do010034.1, Do018844.1, Do024909.1, Do023533.1, Do025136.1, Do008860.1, Do000558.1, Do028449.1, Do029403.1,
Do017251.1, Do003047.1, Do006675.1, Do015979.1, Do028437.1, Do002876.1, Do014126.1, Do016022.1, Do016586.1, Do023538.1, Do011824.1, Do027235.1, Do015366.1, Do019545.1, Do014862.1, Do003580.1, Do029200.1, Do017948.1, Do012813.1, Do013331.1, Do029348.1, Do026559.1, Do029763.1, Do026352.1, Do012489.1,
Do008421.1, Do023488.1, Do023459.1, Do029612.1, Do026884.1, Do021046.1, Do005817.1, Do026625.1, Do005149.1, Do009569.1, Do017988.1, Do029139.1, Do002173.1, Do025049.1, Do021731.1, Do021483.1, Do002508.1, Do000388.1, Do005409.1, Do020790.1, Do006108.1, Do016729.1, Do005718.1, Do016983.1, Do007337.1,
Do021432.1, Do014373.1, Do023010.1, Do015722.1, Do013315.1, Do026734.1, Do011782.1, Do027259.1, Do028745.1, Do015467.1, Do026064.1, Do017195.1, Do000820.1, Do017848.1, Do013761.1, Do003854.1, Do024841.1, Do014702.1, Do008140.1, Do020827.1, Do012127.1, Do017530.1, Do020627.1, Do004206.1, Do027251.1,
Do016740.1, Do017092.1, Do006162.1, Do016480.1, Do025268.1, Do026452.1, Do023200.1, Do005130.1, Do016813.1, Do027162.1, Do027521.1, Do007553.1, Do014561.1, Do008687.1, Do021325.1, Do002320.1, Do022846.1, Do015019.1, Do013235.1, Do017191.1, Do026701.1, Do016607.1

Regulon: Do011664.1 targets
